# Nutrient uptake > nitrogen assimilation > nitrate uptake system > signalling factor (NRG2)

Organism: Triticum dicoccoides
Source: MapMan bin assignment (PLAZA 5.0)

Genes assigned to this bin (2):
- LOC119339641 (protein ROLLING AND ERECT LEAF 2-like)
- LOC119275756 (protein ROLLING AND ERECT LEAF 2-like)

Identifier: 25.1.2.2
Parent bin: Nutrient uptake > nitrogen assimilation > nitrate uptake system
